Lipid IV(A) biosynthesis in Flavobacterium chungangense

Class: Glycolipid biosynthesis. Proteins placed by automatic annotation (unreviewed entries).

Sub-pathway: lipid IV(A) from (3R)-3-hydroxytetradecanoyl-[acyl-carrier-protein] and UDP-N-acetyl-alpha-D-glucosamine
Step 2 of 6: UDP-3-O-acyl-N-acetylglucosamine deacetylase (EC 3.5.1.108); 3-hydroxyacyl-[acyl-carrier-protein] dehydratase (EC 4.2.1.59). Genes: lpxC (FLACHUCJ7_04131, A0A6V6ZBJ9)
  a UDP-3-O-[(3R)-3-hydroxyacyl]-N-acetyl-alpha-D-glucosamine + H2O = a UDP-3-O-[(3R)-3-hydroxyacyl]-alpha-D-glucosamine + acetate [RHEA:67816]
  a (3R)-hydroxyacyl-[ACP] = a (2E)-enoyl-[ACP] + H2O [RHEA:13097]
